A KEGG organism pathway
Organism: Cotesia typhae (Eukaryotes > Animals > Insects > Hymenoptera)
The steps and any description are KEGG's general ones. This genome's genes are matched to them by orthology.
Only part of this genome's gene assignments is listed here.

Reactions
* L-Cysteine => 3-Sulfino-L-alanine. L-Cysteine + Oxygen <=> 3-Sulfino-L-alanine (R00893, EC 1.13.11.20). Catalysed by cysteine dioxygenase: 141537589.
* L-Cysteate => Taurine. L-Cysteate <=> Taurine + CO2 (R01682, EC 4.1.1.15, 4.1.1.29). Catalysed by glutamate decarboxylase: Gad1 (141536150); sulfinoalanine decarboxylase / aspartate 1-decarboxylase: 141524532, Black (141524733).
* Taurine => 5-L-Glutamyl-taurine. (5-L-Glutamyl)-peptide + Taurine <=> Peptide + 5-L-Glutamyl-taurine (R01687, EC 2.3.2.2). Catalysed by gamma-glutamyltranspeptidase / glutathione hydrolase / leukotriene-C4 hydrolase: 141536309, 141536310, 141538513, 141538514.
* 3-Sulfino-L-alanine => Hypotaurine. 3-Sulfino-L-alanine <=> Hypotaurine + CO2 (R02466, EC 4.1.1.15, 4.1.1.29). Catalysed by glutamate decarboxylase: Gad1; sulfinoalanine decarboxylase / aspartate 1-decarboxylase: 141524532, Black.
* Cysteamine => Hypotaurine. Cysteamine + Oxygen <=> Hypotaurine (R02467, EC 1.13.11.19). Catalysed by cysteamine dioxygenase: 141530528.

This pathway is Taurine and hypotaurine metabolism - Cotesia typhae.
KEGG pathway ctyp00430
Class: Metabolism > Metabolism of other amino acids
